Thiamine diphosphate biosynthesis in Colletotrichum orchidophilum

Class: Cofactor biosynthesis. Proteins placed by automatic annotation (unreviewed entries).

Sub-pathway: thiamine diphosphate from thiamine
Step 1 of 1: thiamine diphosphokinase (EC 2.7.6.2). Genes: CORC01_13898 (A0A1G4AP36)
  thiamine + ATP = thiamine diphosphate + AMP + H(+) [RHEA:11576]

Sub-pathway: thiamine phosphate from 4-amino-2-methyl-5-diphosphomethylpyrimidine and 4-methyl-5-(2-phosphoethyl)-thiazole
Step 1 of 1: thiamine phosphate synthase (EC 2.5.1.3); hydroxyethylthiazole kinase (EC 2.7.1.50). Genes: CORC01_04541 (A0A1G4BFQ2)
  2-(2-carboxy-4-methylthiazol-5-yl)ethyl phosphate + 4-amino-2-methyl-5-(diphosphooxymethyl)pyrimidine + 2 H(+) = thiamine phosphate + CO2 + diphosphate [RHEA:47848]
  2-[(2R,5Z)-2-carboxy-4-methylthiazol-5(2H)-ylidene]ethyl phosphate + 4-amino-2-methyl-5-(diphosphooxymethyl)pyrimidine + 2 H(+) = thiamine phosphate + CO2 + diphosphate [RHEA:47844]
  4-methyl-5-(2-phosphooxyethyl)-thiazole + 4-amino-2-methyl-5-(diphosphooxymethyl)pyrimidine + H(+) = thiamine phosphate + diphosphate [RHEA:22328]
  5-(2-hydroxyethyl)-4-methylthiazole + ATP = 4-methyl-5-(2-phosphooxyethyl)-thiazole + ADP + H(+) [RHEA:24212]

Not placed at a step:
Member. Genes: CORC01_10315 (A0A1G4AZ15)
  N(6)-(pyridoxal phosphate)-L-lysyl-[4-amino-5-hydroxymethyl-2-methylpyrimidine phosphate synthase] + L-histidyl-[4-amino-5-hydroxymethyl-2-methylpyrimidine phosphate synthase] + 2 Fe(3+) + 4 H2O = L-lysyl-[4-amino-5-hydroxymethyl-2-methylpyrimidine phosphate synthase] + (2S)-2-amino-5-hydroxy-4-oxopentanoyl-[4-amino-5-hydroxymethyl-2-methylpyrimidine phosphate synthase] + 4-amino-2-methyl-5-(phosphooxymethyl)pyrimidine + 3-oxopropanoate + 2 Fe(2+) + 2 H(+) [RHEA:65756]
